Clusters of the STRING functional association network
Organism: Dictyostelium purpureum
Each line gives the genes, then the name.

F0Z7H1_DICPU, F0Z7N2_DICPU, F0ZJ35_DICPU, F0ZJF2_DICPU, F1A0K6_DICPU -> De novo IMP biosynthetic process
F0ZAU0_DICPU, F0ZH03_DICPU, F0ZJQ3_DICPU, F0ZK25_DICPU, F1A0P3_DICPU, F1A638_DICPU -> GMP metabolic process, and AMP salvage
F0Z818_DICPU, F0ZE03_DICPU, F0ZEL9_DICPU, F0ZET0_DICPU, F0ZGH3_DICPU, F0ZGH4_DICPU, F0ZNA5_DICPU, F0ZR54_DICPU, F0ZV30_DICPU, F0ZV66_DICPU, F0ZWZ7_DICPU -> Pyrimidine nucleobase metabolic process, and Permease family
F0Z818_DICPU, F0ZE03_DICPU, F0ZGH3_DICPU, F0ZGH4_DICPU, F0ZR54_DICPU -> Pyrimidine biosynthesis, and Uracil binding
F0ZE75_DICPU, F0ZQM7_DICPU, F0ZUN6_DICPU, F1A0J3_DICPU, F1A551_DICPU -> Ribose-phosphate pyrophosphokinase, and Pentose metabolic process
F0Z6A9_DICPU, F0ZA78_DICPU, F0ZDU0_DICPU, F0ZH31_DICPU, F0ZHC0_DICPU, pyrK, F0ZLC4_DICPU, F0ZN55_DICPU, F0ZNG7_DICPU, F0ZPG7_DICPU, F0ZQ28_DICPU, F0ZQA7_DICPU, F0ZQC1_DICPU, F0ZRC3_DICPU, F0ZRI5_DICPU, F0ZS91_DICPU, F0ZSA2_DICPU, F0ZT68_DICPU, F0ZVX1_DICPU, F0ZZ08_DICPU, F0ZZY8_DICPU, F1A2K7_DICPU, F1A453_DICPU -> Pyrimidine metabolism
F0ZA78_DICPU, F0ZDU0_DICPU, F0ZH31_DICPU, F0ZHC0_DICPU, F0ZPG7_DICPU, F0ZQA7_DICPU, F0ZQC1_DICPU, F0ZS91_DICPU, F0ZSA2_DICPU, F0ZT68_DICPU, F0ZVX1_DICPU, F0ZZ08_DICPU, F1A2K7_DICPU, F1A453_DICPU -> Deoxyribonucleotide biosynthetic process, and CTP metabolic process
F0ZA78_DICPU, F0ZDU0_DICPU, F0ZPG7_DICPU, F0ZQA7_DICPU, F0ZVX1_DICPU, F1A2K7_DICPU, F1A453_DICPU -> dUTPase, and UTP metabolic process
F0Z6A9_DICPU, F0ZLC4_DICPU, F0ZN55_DICPU, F0ZNG7_DICPU, F0ZQ28_DICPU, F0ZRI5_DICPU -> Pyrimidine salvage, and UMP salvage
RegA, F0ZGS4_DICPU, Pde4, F0ZR41_DICPU, F0ZUT3_DICPU, F0ZZ36_DICPU -> AMP metabolic process, and 35-cyclic nucleotide phosphodiesterase
F0ZIH8_DICPU, F0ZMR4_DICPU, F0ZTN3_DICPU, F0ZXC3_DICPU, F0ZXS8_DICPU -> Purine nucleoside catabolic process, and Amidohydrolase family
F0Z6M1_DICPU, F0Z6M2_DICPU, F0Z6V9_DICPU, F0Z949_DICPU, F0ZBN8_DICPU, F0ZGT5_DICPU, F0ZGX9_DICPU, F0ZLK9_DICPU, F0ZNN8_DICPU, F0ZQ30_DICPU, F0ZSB7_DICPU, F0ZSD7_DICPU, F0ZU41_DICPU, F0ZUU1_DICPU, F0ZVC2_DICPU, F1A0J9_DICPU, F1A0W2_DICPU, F1A141_DICPU, F1A1Z8_DICPU, F1A395_DICPU, F1A483_DICPU, F1A4K8_DICPU, F1A556_DICPU -> Nicotinate and nicotinamide metabolism, and Cellular modified amino acid biosynthetic process
F0Z6M1_DICPU, F0Z6M2_DICPU, F0Z6V9_DICPU, F0Z949_DICPU, F0ZGT5_DICPU, F0ZNN8_DICPU, F0ZQ30_DICPU, F0ZSD7_DICPU, F0ZU41_DICPU, F0ZVC2_DICPU, F1A0J9_DICPU, F1A141_DICPU, F1A1Z8_DICPU, F1A4K8_DICPU, F1A556_DICPU -> Cellular modified amino acid biosynthetic process, and NAD biosynthetic process
F0Z949_DICPU, F0ZSD7_DICPU, F1A0J9_DICPU, F1A4K8_DICPU, F1A556_DICPU -> NAD biosynthetic process
F0ZGT5_DICPU, F0ZNN8_DICPU, F0ZQ30_DICPU, F0ZU41_DICPU, F0ZVC2_DICPU, F1A141_DICPU -> Cellular modified amino acid biosynthetic process
F0ZBN8_DICPU, F0ZSB7_DICPU, F0ZUU1_DICPU, F1A395_DICPU, F1A483_DICPU -> Nicotinate and nicotinamide metabolism
gadA, F0Z8Z7_DICPU, F0Z9A9_DICPU, F0Z9G9_DICPU, F0Z9Y7_DICPU, F0ZA24_DICPU, F0ZA29_DICPU, F0ZA53_DICPU, F0ZAR1_DICPU, F0ZB91_DICPU, F0ZBK0_DICPU, F0ZBQ2_DICPU, F0ZCQ8_DICPU, F0ZD03_DICPU, F0ZDW8_DICPU, F0ZEC5_DICPU, F0ZF25_DICPU, F0ZFX1_DICPU, F0ZH66_DICPU, F0ZH71_DICPU, F0ZHA7_DICPU, F0ZHU4_DICPU, F0ZHV7_DICPU, F0ZJ93_DICPU, F0ZJA2_DICPU, F0ZK11_DICPU, F0ZKN3_DICPU, F0ZL16_DICPU, F0ZLI4_DICPU, F0ZNT5_DICPU, F0ZNV4_DICPU, F0ZP49_DICPU, F0ZQG6_DICPU, F0ZQK0_DICPU, F0ZQM5_DICPU, F0ZS30_DICPU, F0ZSP4_DICPU, F0ZTS0_DICPU, F0ZUA8_DICPU, F0ZV31_DICPU, F0ZVC5_DICPU, F0ZVG3_DICPU, GADC, F0ZVL4_DICPU, F0ZWN4_DICPU, F0ZX45_DICPU, F0ZZC5_DICPU, F1A0U0_DICPU, F1A235_DICPU, F1A3C8_DICPU, F1A3U9_DICPU, GADB, F1A6D2_DICPU -> Mixed, incl. Glutamine family amino acid metabolic process, and Lysine biosynthetic process
F0Z8Z7_DICPU, F0Z9G9_DICPU, F0ZA24_DICPU, F0ZA29_DICPU, F0ZA53_DICPU, F0ZAR1_DICPU, F0ZB91_DICPU, F0ZCQ8_DICPU, F0ZEC5_DICPU, F0ZH71_DICPU, F0ZHV7_DICPU, F0ZJ93_DICPU, F0ZJA2_DICPU, F0ZK11_DICPU, F0ZL16_DICPU, F0ZQG6_DICPU, F0ZQM5_DICPU, F0ZSP4_DICPU, F0ZTS0_DICPU, F0ZUA8_DICPU, F0ZV31_DICPU, F0ZVG3_DICPU, F0ZZC5_DICPU, F1A0U0_DICPU, F1A235_DICPU, F1A3C8_DICPU, F1A3U9_DICPU, F1A6D2_DICPU -> Mixed, incl. Glutamine family amino acid biosynthetic process, and Lysine biosynthetic process
F0Z8Z7_DICPU, F0ZA29_DICPU, F0ZAR1_DICPU, F0ZCQ8_DICPU, F0ZEC5_DICPU, F0ZHV7_DICPU, F0ZJA2_DICPU, F0ZL16_DICPU, F0ZQM5_DICPU, F0ZTS0_DICPU, F0ZV31_DICPU, F0ZVG3_DICPU, F0ZZC5_DICPU, F1A0U0_DICPU, F1A3C8_DICPU, F1A6D2_DICPU -> Arginine metabolic process, and Lysine biosynthetic process
F0ZAR1_DICPU, F0ZCQ8_DICPU, F0ZEC5_DICPU, F0ZHV7_DICPU, F0ZJA2_DICPU, F0ZL16_DICPU, F0ZQM5_DICPU, F0ZVG3_DICPU, F1A0U0_DICPU, F1A3C8_DICPU, F1A6D2_DICPU -> Arginine metabolic process, and Ornithine/DAP/Arg decarboxylase
F0ZCQ8_DICPU, F0ZJA2_DICPU, F0ZL16_DICPU, F0ZVG3_DICPU, F1A3C8_DICPU -> Arginine biosynthetic process
F0ZA53_DICPU, F0ZB91_DICPU, F0ZJ93_DICPU, F0ZK11_DICPU, F0ZQG6_DICPU, F0ZSP4_DICPU, F0ZUA8_DICPU -> Proline metabolic process, and Collagen formation
gadA, F0Z9A9_DICPU, F0Z9Y7_DICPU, F0ZBK0_DICPU, F0ZBQ2_DICPU, F0ZD03_DICPU, F0ZDW8_DICPU, F0ZF25_DICPU, F0ZH66_DICPU, F0ZHA7_DICPU, F0ZHU4_DICPU, F0ZKN3_DICPU, F0ZLI4_DICPU, F0ZNT5_DICPU, F0ZP49_DICPU, F0ZQK0_DICPU, F0ZS30_DICPU, F0ZVC5_DICPU, GADC, F0ZWN4_DICPU, GADB -> Alanine, aspartate and glutamate metabolism, and Glutamine metabolic process
gadA, F0Z9A9_DICPU, F0ZBK0_DICPU, F0ZBQ2_DICPU, F0ZD03_DICPU, F0ZH66_DICPU, F0ZHA7_DICPU, F0ZHU4_DICPU, F0ZKN3_DICPU, F0ZLI4_DICPU, F0ZNT5_DICPU, F0ZVC5_DICPU, GADC, F0ZWN4_DICPU, GADB -> Alanine, aspartate and glutamate metabolism
gadA, F0ZHA7_DICPU, F0ZLI4_DICPU, GADC, GADB -> Glutamate decarboxylase, and Degradation of GABA
F0ZBQ2_DICPU, F0ZH66_DICPU, F0ZHU4_DICPU, F0ZKN3_DICPU, F0ZNT5_DICPU -> Asparagine metabolic process
kynu, F0ZA46_DICPU, F0ZBZ1_DICPU, F0ZCN9_DICPU, F0ZFT6_DICPU, F0ZG03_DICPU, F0ZHK9_DICPU, F0ZII4_DICPU, F0ZJ65_DICPU, F0ZJL9_DICPU, F0ZME5_DICPU, F0ZNR6_DICPU, F0ZPY2_DICPU, F0ZQ18_DICPU, F0ZS33_DICPU, F0ZW57_DICPU, tdo, F0ZXE4_DICPU, F0ZZ19_DICPU, F1A0C8_DICPU, F1A1K3_DICPU, F1A1Z5_DICPU, F1A3J1_DICPU, F1A3J7_DICPU, F1A3P0_DICPU, F1A4E5_DICPU, F1A5F7_DICPU -> Aromatic amino acid family catabolic process, and Aminotransferase, class I/classII
kynu, F0ZA46_DICPU, F0ZCN9_DICPU, F0ZFT6_DICPU, F0ZG03_DICPU, F0ZHK9_DICPU, F0ZII4_DICPU, F0ZJ65_DICPU, F0ZNR6_DICPU, F0ZPY2_DICPU, F0ZS33_DICPU, tdo, F0ZXE4_DICPU, F1A0C8_DICPU, F1A1K3_DICPU, F1A1Z5_DICPU, F1A3J7_DICPU, F1A3P0_DICPU, F1A4E5_DICPU, F1A5F7_DICPU -> Aromatic amino acid family catabolic process, and Aminotransferase, class I/classII
kynu, F0ZHK9_DICPU, F0ZJ65_DICPU, F0ZNR6_DICPU, F0ZPY2_DICPU, F0ZS33_DICPU, tdo, F0ZXE4_DICPU, F1A3J7_DICPU, F1A4E5_DICPU, F1A5F7_DICPU -> Tryptophan catabolism
kynu, F0ZJ65_DICPU, F0ZPY2_DICPU, tdo, F0ZXE4_DICPU, F1A3J7_DICPU -> Amine catabolic process, and Amidohydrolase
F0ZA46_DICPU, F0ZG03_DICPU, F0ZII4_DICPU, F1A0C8_DICPU, F1A1Z5_DICPU, F1A3P0_DICPU -> Tyrosine catabolism
F0Z8C5_DICPU, F0Z9Z1_DICPU, F0ZAD7_DICPU, F0ZAV1_DICPU, F0ZC39_DICPU, F0ZD05_DICPU, F0ZEG7_DICPU, F0ZFG4_DICPU, F0ZFL9_DICPU, F0ZFW2_DICPU, F0ZJF3_DICPU, F0ZJL1_DICPU, F0ZKK1_DICPU, F0ZL26_DICPU, F0ZRD6_DICPU, F0ZRK8_DICPU, F0ZS11_DICPU, F0ZSR8_DICPU, F0ZU62_DICPU, F0ZUK6_DICPU, F0ZUW0_DICPU, F0ZY17_DICPU, F0ZZE9_DICPU, F1A2I3_DICPU, F1A2J7_DICPU, F1A3Q9_DICPU, F1A5X3_DICPU, F1A627_DICPU -> Mixed, incl. COMM domain, and SANT/Myb domain
F0ZBZ1_DICPU, F0ZJL9_DICPU, F0ZME5_DICPU, F0ZQ18_DICPU, F0ZW57_DICPU, F0ZZ19_DICPU, F1A3J1_DICPU -> Tetrahydrobiopterin metabolic process, and Fructose biosynthesis
F0Z8C5_DICPU, F0Z9Z1_DICPU, F0ZAD7_DICPU, F0ZD05_DICPU, F0ZEG7_DICPU, F0ZFG4_DICPU, F0ZFL9_DICPU, F0ZFW2_DICPU, F0ZJF3_DICPU, F0ZJL1_DICPU, F0ZKK1_DICPU, F0ZL26_DICPU, F0ZRK8_DICPU, F0ZS11_DICPU, F0ZUK6_DICPU, F0ZUW0_DICPU, F0ZY17_DICPU, F0ZZE9_DICPU, F1A2I3_DICPU, F1A2J7_DICPU, F1A3Q9_DICPU, F1A627_DICPU -> Mixed, incl. COMM domain, and ZZ-type zinc finger-containing protein 3
F0Z6G1_DICPU, F0Z848_DICPU, F0ZCK4_DICPU, F0ZS44_DICPU, F0ZZZ2_DICPU -> Vitamin B6 metabolic process, and Alanine racemase, N-terminal
F0Z860_DICPU, F0Z9H0_DICPU, F0ZAV7_DICPU, F0ZCX8_DICPU, F0ZD80_DICPU, F0ZDD9_DICPU, F0ZKS7_DICPU, F0ZLW5_DICPU, F0ZVM7_DICPU, F0ZVS5_DICPU, F0ZWK3_DICPU, F1A164_DICPU, F1A2T8_DICPU -> Histidine catabolism, and Purine nucleobase catabolic process
F0Z860_DICPU, F0ZKS7_DICPU, F0ZLW5_DICPU, F0ZWK3_DICPU, F1A164_DICPU, F1A2T8_DICPU -> Histidine catabolism
F0ZAV7_DICPU, F0ZCX8_DICPU, F0ZD80_DICPU, F0ZDD9_DICPU, F0ZVM7_DICPU, F0ZVS5_DICPU -> Purine nucleobase catabolic process, and Purine metabolism
F0Z8C5_DICPU, F0ZAD7_DICPU, F0ZEG7_DICPU, F0ZFG4_DICPU, F0ZFL9_DICPU, F0ZJF3_DICPU, F0ZJL1_DICPU, F0ZKK1_DICPU, F0ZL26_DICPU, F0ZRK8_DICPU, F0ZUK6_DICPU, F0ZUW0_DICPU, F0ZY17_DICPU, F0ZZE9_DICPU, F1A2I3_DICPU, F1A2J7_DICPU, F1A3Q9_DICPU -> Mixed, incl. COMM domain, and ZZ-type zinc finger-containing protein 3
F0Z7S7_DICPU, F0ZA91_DICPU, ArsB, F0ZFD4_DICPU, F0ZH43_DICPU, F0ZIM3_DICPU, F0ZJR9_DICPU, F0ZKW2_DICPU, F0ZLP4_DICPU, F0ZSW3_DICPU, F0ZUY1_DICPU, F1A002_DICPU, F1A1T9_DICPU, F1A2E2_DICPU, F1A3L0_DICPU, F1A3V3_DICPU -> Coenzyme A biosynthetic process, and Riboflavin metabolism
